A KEGG organism pathway
Organism: Endozoicomonas montiporae (Prokaryotes > Bacteria > other Gammaproteobacteria > Endozoicomonas)
Derived from the reference map by orthology, which does not show that the pathway is active here.

[Reactions]
* Succinate semialdehyde => Succinate. Succinate semialdehyde + NAD+ + H2O <=> Succinate + NADH + H+ (R00713, EC 1.2.1.16). Catalysed by succinate-semialdehyde dehydrogenase / glutarate-semialdehyde dehydrogenase: ssdH (EZMO1_0602).
* Succinate semialdehyde => Succinate. Succinate semialdehyde + NADP+ + H2O <=> Succinate + NADPH + H+ (R00714, EC 1.2.1.16, 1.2.1.79). Catalysed by succinate-semialdehyde dehydrogenase / glutarate-semialdehyde dehydrogenase: ssdH.
* L-Glutamate <=> Ammonia + 2-Oxoglutarate. L-Glutamate + NAD+ + H2O <=> 2-Oxoglutarate + Ammonia + NADH + H+ (R00243, EC 1.4.1.2). Catalysed by glutamate dehydrogenase: gdh (EZMO1_3012).
* L-Glutamate <=> Ammonia + 2-Oxoglutarate. L-Glutamate + NADP+ + H2O <=> 2-Oxoglutarate + Ammonia + NADPH + H+ (R00248, EC 1.4.1.13, 1.4.1.4). Catalysed by glutamate dehydrogenase (NADP+): dhe4 (EZMO1_4076); glutamate synthase (NADPH) large chain: gltB (EZMO1_3930); glutamate synthase (NADPH) small chain: gltD (EZMO1_3929).
* L-Glutamine + 2-Oxoglutarate => L-Glutamate. 2 L-Glutamate + NADP+ <=> L-Glutamine + 2-Oxoglutarate + NADPH + H+ (R00114, EC 1.4.1.13). Catalysed by glutamate synthase (NADPH) large chain: gltB; glutamate synthase (NADPH) small chain: gltD.
* L-Glutamate => L-Glutamine. ATP + L-Glutamate + Ammonia <=> ADP + Orthophosphate + L-Glutamine (R00253, EC 6.3.1.2). Catalysed by glutamine synthetase: glnA1 (EZMO1_3501), glnA2 (EZMO1_4545).
* L-Glutamine => Ammonia + L-Glutamate. L-Glutamine + H2O <=> L-Glutamate + Ammonia (R00256, EC 3.5.1.2, 6.3.5.5). Catalysed by glutaminase: glsA (EZMO1_0570); carbamoyl-phosphate synthase large subunit: carB (EZMO1_4291); carbamoyl-phosphate synthase small subunit: carA (EZMO1_4292).
* L-Glutamine => Carbamoyl phosphate. 2 ATP + L-Glutamine + HCO3- + H2O <=> 2 ADP + Orthophosphate + L-Glutamate + Carbamoyl phosphate (R00575, EC 6.3.5.5). Catalysed by carbamoyl-phosphate synthase large subunit: carB; carbamoyl-phosphate synthase small subunit: carA.
* L-Glutamine => D-Glucosamine 6-phosphate. L-Glutamine + D-Fructose 6-phosphate <=> L-Glutamate + D-Glucosamine 6-phosphate (R00768, EC 2.6.1.16). Catalysed by glutamine---fructose-6-phosphate transaminase (isomerizing): glmS (EZMO1_0291).
* L-Glutamine => 5-Phosphoribosylamine. 5-Phosphoribosylamine + Diphosphate + L-Glutamate <=> L-Glutamine + 5-Phospho-alpha-D-ribose 1-diphosphate + H2O (R01072, EC 2.4.2.14). Catalysed by amidophosphoribosyltransferase: purF (EZMO1_2773).
* (S)-1-Pyrroline-5-carboxylate <=> L-Glutamate. (S)-1-Pyrroline-5-carboxylate + NAD+ + 2 H2O <=> L-Glutamate + NADH + H+ (R00707, EC 1.2.1.88). Catalysed by RHH-type transcriptional regulator, proline utilization regulon repressor / proline dehydrogenase / delta 1-pyrroline-5-carboxylate dehydrogenase: putA (EZMO1_4236).
* (S)-1-Pyrroline-5-carboxylate <=> L-Glutamate. (S)-1-Pyrroline-5-carboxylate + NADP+ + 2 H2O <=> L-Glutamate + NADPH + H+ (R00708, EC 1.2.1.88). Catalysed by RHH-type transcriptional regulator, proline utilization regulon repressor / proline dehydrogenase / delta 1-pyrroline-5-carboxylate dehydrogenase: putA.
* L-Alanine <=> Pyruvate. L-Alanine + 2-Oxoglutarate <=> Pyruvate + L-Glutamate (R00258, EC 2.6.1.2). Catalysed by alanine-synthesizing transaminase: alaA (EZMO1_3590).
* Pyruvate => L-Alanine. L-Alanine + NAD+ + H2O <=> Pyruvate + Ammonia + NADH + H+ (R00396, EC 1.4.1.1). Catalysed by alanine dehydrogenase: dadA (EZMO1_1266).
* L-Alanine => Pyruvate. L-Alanine + Glyoxylate <=> Pyruvate + Glycine (R00369, EC 2.6.1.44). Catalysed by alanine-glyoxylate transaminase / serine-glyoxylate transaminase / serine-pyruvate transaminase: spyA (EZMO1_3033).
* L-Aspartate <=> Oxaloacetate. L-Aspartate + 2-Oxoglutarate <=> Oxaloacetate + L-Glutamate (R00355, EC 2.6.1.1). Catalysed by aspartate aminotransferase: aspB1 (EZMO1_2222), aspB2 (EZMO1_4046).
* L-Aspartate => Oxaloacetate. L-Aspartate + H2O + Oxygen <=> Oxaloacetate + Ammonia + Hydrogen peroxide (R00357, EC 1.4.3.16). Catalysed by L-aspartate oxidase: nadB (EZMO1_2919).
* L-Aspartate => L-Alanine. L-Aspartate <=> L-Alanine + CO2 (R00397, EC 4.1.1.12). Catalysed by aspartate 4-decarboxylase: asdA (EZMO1_2955).
* L-Asparagine => L-Aspartate. L-Asparagine + H2O <=> L-Aspartate + Ammonia (R00485, EC 3.5.1.1). Catalysed by L-asparaginase: EZMO1_2864.
* L-Aspartate => Fumarate. L-Aspartate <=> Fumarate + Ammonia (R00490, EC 4.3.1.1). Catalysed by aspartate ammonia-lyase: aspA1 (EZMO1_2515), aspA2 (EZMO1_3390).
* L-Aspartate <=> D-Aspartate (R00491, EC 5.1.1.13). Catalysed by aspartate racemase: racD (EZMO1_0810).
* L-Aspartate => N6-(1,2-Dicarboxyethyl)-AMP. GTP + IMP + L-Aspartate <=> GDP + Orthophosphate + N6-(1,2-Dicarboxyethyl)-AMP (R01135, EC 6.3.4.4). Catalysed by adenylosuccinate synthase: purA (EZMO1_0503).
* N6-(1,2-Dicarboxyethyl)-AMP => Fumarate. N6-(1,2-Dicarboxyethyl)-AMP <=> Fumarate + AMP (R01083, EC 4.3.2.2). Catalysed by adenylosuccinate lyase: purB (EZMO1_2394).
* L-Aspartate => N-Carbamoyl-L-aspartate. Carbamoyl phosphate + L-Aspartate <=> Orthophosphate + N-Carbamoyl-L-aspartate (R01397, EC 2.1.3.2). Catalysed by aspartate carbamoyltransferase catalytic subunit: pyrB (EZMO1_4057); aspartate carbamoyltransferase regulatory subunit: pyrI (EZMO1_4058).
* L-Aspartate => N-(L-Arginino)succinate. ATP + L-Citrulline + L-Aspartate <=> AMP + Diphosphate + N-(L-Arginino)succinate (R01954, EC 6.3.4.5). Catalysed by argininosuccinate synthase: argG (EZMO1_3136).
* N-(L-Arginino)succinate => Fumarate. N-(L-Arginino)succinate <=> Fumarate + L-Arginine (R01086, EC 4.3.2.1). Catalysed by argininosuccinate lyase: argH (EZMO1_0434).

Name of this pathway: Alanine, aspartate and glutamate metabolism - Endozoicomonas montiporae
KEGG pathway emp00250
Class: Metabolism > Amino acid metabolism
